Multi-process regulation > Rop-GTPase regulatory system > guanine nucleotide dissociation inhibitor (RopGDI)
Davidia involucrata, MapMan bin assignment (PLAZA 5.0)

Identifier: 27.4.4
Parent bin: Multi-process regulation > Rop-GTPase regulatory system

Genes assigned to this bin (10):
Dinv05851, Dinv07404, Dinv07833, Dinv13680, Dinv13967, Dinv16377, Dinv22219, Dinv27164, Dinv34656, Dinv40818
